D-glucarate degradation in Albimonas pacifica

Class: Carbohydrate acid metabolism. Proteins placed by automatic annotation (unreviewed entries).

Sub-pathway: 2,5-dioxopentanoate from D-glucarate
Step 2 of 2: 5-dehydro-4-deoxyglucarate dehydratase (EC 4.2.1.41). Genes: SAMN05216258_11355 (A0A1I3NF22)
  5-dehydro-4-deoxy-D-glucarate + H(+) = 2,5-dioxopentanoate + CO2 + H2O [RHEA:24608]
